Serine Biosynthesis and Metabolism (PW327490)

Organism: Bacteroides xylanisolvens XB1A
Category: Metabolic
Propagated by homology from PW000809

Reactions among these elements
1. 2-Aminoacrylic acid => 2-iminopropanoate
2. 2-iminopropanoate + Water + Hydrogen Ion => Ammonium + Pyruvic acid
3. NAD + Coenzyme A + Pyruvic acid => Acetyl-CoA + Carbon dioxide + NADH
4. DL-O-Phosphoserine + Water => Phosphate + L-Serine; catalyst: phosphoserine phosphatase

Proteins
Phosphoserine aminotransferase; Phosphoserine phosphatase; Pyruvate dehydrogenase

Genes in the diagram
BXY_17330, BXY_38040

Compounds and other labels in the diagram
2-Aminoacrylic acid; 2-iminopropanoate; 3-Phosphoglyceric acid; 4Fe-4S; Acetyl-CoA; Adenosine diphosphate; Adenosine triphosphate; Ammonium; Carbon dioxide; Coenzyme A; DL-O-Phosphoserine; Hydrogen Ion; L-Glutamic acid; L-Serine; NAD; NADH; Oxoglutaric acid; Peptide; Phosphate; Phosphohydroxypyruvic acid; Pyruvic acid; Water

Summary
Serine biosynthesis is a major metabolic pathway in E. coli. Its end product, serine, is not only used in protein synthesis, but also as a precursor for the biosynthesis of glycine, cysteine, tryptophan, and phospholipids. In addition, it directly or indirectly serves as a source of one-carbon units for the biosynthesis of various compounds. The biosynthesis of serine starts with 3-phosphoglyceric acid being metabolized by a NAD driven D-3-phosphoglycerate dehydrogenase / α-ketoglutarate reductase resulting in the release of a NADH, a hydrogen ion and a phosphohydroxypyruvic acid. The latter compound then interacts with an L-glutamic acid through a 3-phosphoserine aminotransferase / phosphohydroxythreonine aminotransferase resulting in oxoglutaric acid and DL-D-phosphoserine. The DL-D-phosphoserine can also be imported into the cytoplasm through a phosphonate ABC transporter. The DL-D-phosphoserine is dephosphorylated by interacting with a water molecule through a phosphoserine phosphatase resulting in the release of a phosphate and an L-serine L-serine is then metabolized by being dehydrated through either a L-serine dehydratase 2 or a L-serine dehydratase 1 resulting in the release of a water molecule, a hydrogen ion and a 2-aminoacrylic acid. The latter compound is an isomer of a 2-iminopropanoate which reacts spontaneously with a water molecule and a hydrogen ion resulting in the release of Ammonium and pyruvic acid. Pyruvic acid then interacts with a coenzyme A through a NAD driven pyruvate dehydrogenase complex resulting in the release of a NADH, a carbon dioxide and an acetyl-CoA.